NAD(+) biosynthesis in Deinococcus marmoris

Class: Cofactor biosynthesis. Proteins placed by automatic annotation (unreviewed entries).

Sub-pathway: quinolinate from L-kynurenine
Step 2 of 3: kynureninase (EC 3.7.1.3). Genes: kynU (BOO71_0013144, A0A1U7NT08)
  3-hydroxy-L-kynurenine + H2O = 3-hydroxyanthranilate + L-alanine + H(+) [RHEA:25143]
  L-kynurenine + H2O = anthranilate + L-alanine + H(+) [RHEA:16813]
